Pathway: Integrated stress response (ISR) signaling pathway - Alkalibacterium sp. f15
KEGG pathway alkf04156
Organism: Alkalibacterium sp. f15 (Prokaryotes > Bacteria > Bacilli > Alkalibacterium)
Genes are placed on KEGG's reference pathway by orthology. The organism may not use every step.
Only part of this genome's gene assignments is listed here.
Class: Cellular Processes > Cell growth and death

## Genes
dnaK (ACO1PF_00690): molecular chaperone DnaK [K04043]
groL (ACO1PF_03960): chaperonin GroEL [K04077; EC 5.6.1.7]
